Butanoate metabolism in Desulfotomaculum thermosubterraneum DSM 16057
Subsystem of EMBL GEMs Desulfotomaculum thermosubterraneum DSM 16057, a genome-scale metabolic model of Desulfotomaculum thermosubterraneum DSM 16057. It holds 5 reactions and 4 genes.
The model file names no subsystems; reactions are grouped by the subsystem or pathway that their identifiers have in BiGG, VMH, KEGG or MetaCyc, so a group may be only a fragment of its pathway.

1. 4-hydroxybutanoyl-CoA dehydratase
   4-Hydroxybutanoyl-CoA => H2O + Vinylacetyl-CoA  (cytosol)
   Genes: WP_072867350.1

2. R R  butanediol dehydrogenase, EC 1.1.1.4
   Nicotinamide adenine dinucleotide + R R 2 3 Butanediol <=> H+ + Nicotinamide adenine dinucleotide - reduced + R Acetoin  (cytosol)
   Genes: WP_084062675.1

3. Butyrate kinase, EC 2.7.2.7
   ATP + Butyrate (n-C4:0) => ADP + Butanoyl phosphate  (cytosol)
   Genes: WP_072867737.1

4. Phosphate butyryltransferase, EC 2.3.1.19
   Butanoyl-CoA + Phosphate <=> Coenzyme A + Butanoyl phosphate  (cytosol)

5. HCO3 equilibration reaction, EC 4.2.1.1
   CO2 + H2O <=> H+ + Bicarbonate  (cytosol)
   Genes: WP_084062263.1 (can also be spontaneous)